Escherichia coli SQ37
=====================

Carbohydrate-active enzymes of this genome, by CAZy family (locus or protein name [GenBank protein]).
Taxonomy ID: 562
Lineage: cellular organisms; Bacteria; Pseudomonadati; Pseudomonadota; Gammaproteobacteria; Enterobacterales; Enterobacteriaceae; Escherichia
Glycoside Hydrolases (GH) in 44 proteins; GlycosylTransferases (GT) in 42 proteins; Carbohydrate Esterases (CE) in 4 proteins; Carbohydrate-Binding Modules (CBM) in 10 proteins

GH1
  SG48_2959 (BglA) [AKF56694.1]
  SG48_3797 (BglB) [AKF57475.1]
  SG48_2771 (AscB) [AKF56521.1]
GH2
  SG48_0353 (LacZ) [AKF54284.1]
  SG48_3133 (EbgA) [AKF56856.1]
  SG48_1654 (UidA) [AKF55488.1]
GH3
  SG48_2183 (BglX) [AKF55978.1]
  SG48_1120 (NagZ) [AKF55002.1]
GH4
  SG48_1775 (ChbF) [AKF55604.1]
  SG48_4193 (MelA) [AKF57838.1]
GH8
  SG48_3590 (BcsZ) [AKF57286.1]
GH13
  SG48_3636 (MalS) [AKF57327.1]
  SG48_4316 (TreC) [AKF57954.1]
  SG48_1972 (AmyA) [AKF55796.1]
  SG48_1335 (YcjM) [AKF55202.1]
GH23
  SG48_3021 (MltC) [AKF56753.1]
  SG48_2618 (MltF) [AKF56390.1]
  SG48_1209 (EmtA) [AKF55083.1]
  SG48_4474 (SlT) [AKF58092.1]
GH23+CBM50+CBM50
  SG48_0210 (MltD) [AKF54168.1]
GH24
  SG48_0563 (RrrD) [AKF54478.1]
  SG48_1590 (RrrQ) [AKF55430.1]
GH25
  SG48_2153 (YegX) [AKF55950.1]
GH31
  SG48_3728 (YicI) [AKF57411.1]
  SG48_3952 (YihQ) [AKF57610.1]
GH37
  SG48_1213 (TreA) [AKF55087.1]
  SG48_3578 (TreF) [AKF57274.1]
GH38
  SG48_0744 (MngB) [AKF54640.1]
GH43+CBM91
  SG48_0277 (YagH) [AKF54217.1]
GH63
  SG48_3137 (YgjK) [AKF56860.1]
GH65
  SG48_1342 (YcjT) [AKF55209.1]
GH73
  SG48_3635 (BaX) [AKF57326.1]
  SG48_1093 (FlgJ) [AKF54976.1]
GH77
  SG48_3473 (MalQ) [AKF57178.1]
GH102
  SG48_2871 (MltA) [AKF56618.1]
GH103
  SG48_2756 (MltB) [AKF56506.1]
GH186
  SG48_1061 (OpgG) [AKF54944.1]
  SG48_1458 (OpgD) [AKF55309.1]
GHnc
  SG48_1110 (YceG) [AKF54992.1]
GT2
  SG48_1062 (OpgH) [AKF54945.1]
  SG48_3592 (BcsA) [AKF57288.1]
  SG48_2403 (GtrB) [AKF56189.1]
  SG48_3687 (WaaH) [AKF57371.1]
  SG48_1037 (PgaC) [AKF54922.1]
  SG48_0371 (YaiP) [AKF54301.1]
  SG48_2103 (WcaE) [AKF55906.1]
  SG48_2107 (WcaA) [AKF55910.1]
  SG48_2306 (ArnC) [AKF56094.1]
GT4
  SG48_2092 (WcaL) [AKF55895.1]
  SG48_2080 (WbbK) [AKF55883.1]
  SG48_3700 (WaaB) [AKF57384.1]
  SG48_3703 (WaaG) [AKF57387.1]
  SG48_2098 (WcaI) [AKF55901.1]
GT5
  SG48_3485 (GlgA) [AKF57188.1]
GT8
  SG48_3699 (WaaO) [AKF57383.1]
  SG48_3698 (WaaR) [AKF57382.1]
GT9
  SG48_3693 (WaaC) [AKF57377.1]
  SG48_3692 (WaaF) [AKF57376.1]
  SG48_3704 (WaaQ) [AKF57388.1]
  SG48_3695 (WaaU) [AKF57379.1]
GT19
  SG48_0180 (LpxB) [AKF54144.1]
GT20
  SG48_1941 (OtsA) [AKF55768.1]
GT26
  SG48_3868 (WecG) [AKF57538.1]
GT28
  SG48_0090 (MurG) [AKF54055.1]
GT30
  SG48_3705 (WaaA) [AKF57389.1]
GT35
  SG48_3474 (MalP) [AKF57179.1]
  SG48_3484 (GlgP) [AKF57187.1]
GT51
  SG48_2577 (PbpC) [AKF56351.1]
  SG48_0147 (MrcB) [AKF54112.1]
  SG48_3264 (MtgA) [AKF56981.1]
  SG48_3453 (MrcA) [AKF57158.1]
GT56
  SG48_3866 (WecF) [AKF57536.1]
GT73
  SG48_3696 (WaaZ) [AKF57380.1]
GT83
  SG48_2309 (ArnT) [AKF56097.1]
GT113
  SG48_2082 (WbbI) [AKF55885.1]
GT119
  SG48_0648 (MrdB) [AKF54556.1]
  SG48_0089 (FtsW) [AKF54054.1]
GT120
  SG48_3867 (WzyE) [AKF57537.1]
GT121
  SG48_3694 (WaaL) [AKF57378.1]
GT131
  SG48_2083 (WbbH) [AKF55886.1]
GTnc
  SG48_2105 (WcaC) [AKF55908.1]
CE4+GH153
  SG48_1038 (PgaB) [AKF54923.1]
CE8
  SG48_0785 (YbhC) [AKF54674.1]
CE9
  SG48_0687 (NagA) [AKF54588.1]
CE11
  SG48_0096 (LpxC) [AKF54061.1]
CBM5+CBM5+CBM5+CBM5+CBM5+GH18
  SG48_3395 (ChiA) [AKF57100.1]
CBM34+GH13
  SG48_0408 (MalZ) [AKF54336.1]
CBM48+GH13
  SG48_3488 (GlgB) [AKF57191.1]
  SG48_3487 (GlgX) [AKF57190.1]
CBM50
  SG48_2720 (YgaU) [AKF56477.1]
  SG48_1902 (MepM) [AKF55729.1]
  SG48_2797 (NlpD) [AKF56547.1]
  SG48_2923 (YgeR) [AKF56658.1]